One subsystem of EMBL GEMs Geminicoccus roseus DSM 18922, a genome-scale metabolic model of Geminicoccus roseus DSM 18922: 112 reactions and 127 genes.
The model file names no subsystems; reactions are grouped by the subsystem or pathway that their identifiers have in BiGG, VMH, KEGG or MetaCyc, so a group may be only a fragment of its pathway.

1. 5-dehydro-D-gluconate reductase, EC 1.1.1.69
   5-Dehydro-D-gluconate + H+ + NADPH ⇌ D-Gluconate + NADP+  (cytosol)
   Genes: WP_027134188.1

2. Gluconokinase, EC 2.7.1.12
   ATP + D-Gluconate → 6-Phospho-D-gluconate + ADP + H+  (cytosol)
   Genes: WP_027134664.1

3. Arabinose-5-phosphate isomerase, EC 5.3.1.13
   D-Ribulose 5-phosphate ⇌ D-Arabinose 5-phosphate  (cytosol)
   Genes: WP_027136020.1

4. N-acetylmuramate 6-phosphate hydrolase, EC 4.2.1.126
   N-acetylmuramate 6-phosphate + H2O → N-Acetyl-D-glucosamine 6-phosphate + D-Lactate  (cytosol)

5. N-acetylglucosamine-6-phosphate deacetylase, EC 3.5.1.25
   N-Acetyl-D-glucosamine 6-phosphate + H2O → Acetate + D-Glucosamine 6-phosphate  (cytosol)
   Genes: WP_035484852.1

6. Glucosamine-6-phosphate deaminase, EC 3.5.99.6
   D-Glucosamine 6-phosphate + H2O → D-Fructose 6-phosphate + Ammonium  (cytosol)
   Genes: WP_027135616.1

7. Mannose-6-phosphate isomerase, EC 5.3.1.8
   D-Mannose 6-phosphate ⇌ D-Fructose 6-phosphate  (cytosol)
   Genes: WP_051328810.1 or WP_051328916.1

8. Sorbitol-6-phosphate dehydrogenase, EC 1.1.1.140
   NAD+ + D-Sorbitol 6-phosphate ⇌ D-Fructose 6-phosphate + H+ + NADH  (cytosol)
   Genes: WP_027133131.1

9. Alcohol dehydrogenase (methanol), EC 1.1.1.244
   Methanol + NAD+ ⇌ Formaldehyde + H+ + NADH  (cytosol)
   Genes: WP_027135765.1

10. Alcohol dehydrogenase (glycerol), EC 1.1.1.72
   D-Glyceraldehyde + H+ + NADH ⇌ Glycerol + NAD+  (cytosol)
   Genes: WP_027133301.1 or WP_027134096.1

11. Glycerol dehydrogenase, EC 1.1.1.6
   Glycerol + NAD+ → Dihydroxyacetone + H+ + NADH  (cytosol)
   Genes: WP_027136214.1

12. Dihydroxyacetone phosphotransferase, EC 2.7.1.121
   Dihydroxyacetone + Phosphoenolpyruvate → Dihydroxyacetone phosphate + Pyruvate  (cytosol)
   Genes: WP_027133001.1 and WP_027133870.1 and WP_027136025.1 and WP_051328682.1

13. Alkaline phosphatase, EC 3.1.3.2
   Dihydroxyacetone phosphate + H2O → Dihydroxyacetone + Phosphate  (cytosol)
   Genes: WP_035487234.1

14. L-fuculose 1-phosphate aldolase, EC 4.1.2.17
   L-Fuculose 1-phosphate ⇌ Dihydroxyacetone phosphate + L-Lactaldehyde  (cytosol)
   Genes: WP_027133753.1 or WP_027135380.1

15. Glycerol-3-phosphate dehydrogenase (NADP), EC 1.1.1.94
   Glycerol 3-phosphate + NADP+ ⇌ Dihydroxyacetone phosphate + H+ + NADPH  (cytosol)
   Genes: WP_084506499.1

16. Tagatose-bisphosphate aldolase, EC 4.1.2.40
   D-Tagatose 1,6-biphosphate ⇌ Dihydroxyacetone phosphate + Glyceraldehyde 3-phosphate  (cytosol)

17. 2-dehydro-3-deoxy-6-phosphogalactonate aldolase, EC 4.1.2.55
   2-Dehydro-3-deoxy-D-galactonate 6-phosphate ⇌ Glyceraldehyde 3-phosphate + Pyruvate  (cytosol)
   Genes: WP_027132802.1

18. Lactaldehyde dehydrogenase, EC 1.2.1.22
   H2O + L-Lactaldehyde + NAD+ → 2 H+ + L-Lactate + NADH  (cytosol)
   Genes: WP_027134096.1 or WP_027135107.1

19. Lacaldehyde reductase (S-propane-1,2-diol forming), EC 1.1.1.77
   H+ + L-Lactaldehyde + NADH ⇌ (S)-Propane-1,2-diol + NAD+  (cytosol)
   Genes: WP_027133525.1 or WP_027135765.1

20. Glycerol kinase, EC 2.7.1.30
   ATP + Glycerol → ADP + Glycerol 3-phosphate + H+  (cytosol)
   Genes: WP_027133847.1 or WP_027133908.1

21. Alcohol dehydrogenase (butanol), EC 1.1.1, 1.1.1.-
   NAD+ + Butanol ⇌ Butanal + H+ + NADH  (cytosol)
   Genes: WP_027133301.1 or WP_027135765.1

22. Aldehyde dehydrogenase (butanal, NAD)
   Butanal + H2O + NAD+ → Butyrate (n-C4:0) + 2 H+ + NADH  (cytosol)
   Genes: WP_027135107.1

23. Aldehyde dehydrogenase (phenylacetaldehyde, NAD), EC 1.2.1.5
   H2O + NAD+ + Phenylacetaldehyde ⇌ 2 H+ + NADH + Phenylacetic acid  (cytosol)
   Genes: WP_027134169.1

24. Phenylacetate-CoA ligase, EC 6.2.1.30
   ATP + CoA + Phenylacetic acid → AMP + Phenylacetyl-CoA + Diphosphate  (cytosol)
   Genes: WP_027132891.1

25. Ring 1,2-phenylacetyl-CoA epoxidase (NADPH)
   H+ + NADPH + O2 + Phenylacetyl-CoA → H2O + NADP+ + Ring 1,2-epoxyphenylacetyl-CoA  (cytosol)

26. Ring 1,2-epoxyphenylacetyl-CoA isomerase (oxepin-CoA forming)
   Ring 1,2-epoxyphenylacetyl-CoA ⇌ 2-oxepin-2(3H)-ylideneacetyl-CoA  (cytosol)

27. Oxepin-CoA hydrolase/ 3-oxo-5,6-dehydrosuberyl-CoA semialdehyde dehydrogenase (NADP+)
   2-oxepin-2(3H)-ylideneacetyl-CoA + 2 H2O + NADP+ → 3-oxo-5,6-dehydrosuberyl-CoA + 2 H+ + NADPH  (cytosol)
   Genes: WP_027135657.1

28. 3-oxo-5,6-dehydrosuberyl-CoA thiolase, EC 2.3.1.223
   3-oxo-5,6-dehydrosuberyl-CoA + CoA → 2,3-dehydroadipyl-CoA + Acetyl-CoA  (cytosol)

29. 2,3-dehydroadipyl-CoA hydratase, EC 4.2.1.17
   2,3-dehydroadipyl-CoA + H2O ⇌ (3S)-3-Hydroxyadipyl-CoA  (cytosol)
   Genes: WP_027133487.1 or WP_051328968.1 or WP_084506970.1

30. 3-hydroxyadipyl-CoA dehydrogenase (NAD+), EC 1.1.1.35
   (3S)-3-Hydroxyadipyl-CoA + NAD+ ⇌ H+ + NADH + 3-Oxoadipyl-CoA  (cytosol)

31. Allantoate amidohydrolase, EC 3.5.3.9
   Allantoate + 2 H+ + 2 H2O → CO2 + 2 Ammonium + (-)-Ureidoglycolate  (cytosol)
   Genes: WP_027135007.1

32. Altronate hydrolase, EC 4.2.1.7
   D-Altronate → 2-Dehydro-3-deoxy-D-gluconate + H2O  (cytosol)
   Genes: WP_027133229.1 or WP_035487187.1

33. 2-dehydro-3-deoxygluconokinase, EC 2.7.1.45
   2-Dehydro-3-deoxy-D-gluconate + ATP → 2-Dehydro-3-deoxy-D-gluconate 6-phosphate + ADP + H+  (cytosol)
   Genes: WP_027132997.1

34. L-fucose isomerase, EC 5.3.1.3
   D Arabinose ⇌ D-Ribulose  (cytosol)
   Genes: WP_051329528.1

35. 3,5-cyclic-nucleotide phosphodiesterase
   H2O + Cyclic diguanosine monophosphate → H+ + 5-Phosphoguanylyl(3->5)guanosine  (cytosol)
   Genes: WP_027134465.1 or WP_027134506.1 or WP_051328735.1 or WP_051329161.1 or WP_051329301.1 or WP_084506452.1

36. Cytidine hydrolase, EC 3.2.2.8
   Cytidine + H2O → Cytosine + D-Ribose  (cytosol)
   Genes: WP_027135995.1

37. Ribokinase, EC 2.7.1.15
   ATP + D-Ribose → ADP + H+ + Alpha-D-Ribose 5-phosphate  (cytosol)
   Genes: WP_027132716.1 or WP_027133561.1 or WP_027133562.1 or WP_051328811.1 or WP_084507117.1

38. Phosphopentomutase, EC 5.4.2, 5.4.2.2, 5.4.2.7
   Alpha-D-Ribose 1-phosphate ⇌ Alpha-D-Ribose 5-phosphate  (cytosol)
   Genes: WP_027133952.1 or WP_027135297.1

39. 2,4-dihydroxyhept-2-ene-1,7-dioic acid aldolase, EC 4.1.2.52
   2,4-Dihydroxyhept-2-enedioate → Pyruvate + Succinic semialdehyde  (cytosol)
   Genes: WP_084507824.1 or (WP_084507110.1 and WP_084507824.1)

40. Deoxyribokinase, EC 2.7.1.15
   ATP + Deoxyribose → 2-Deoxy-D-ribose 5-phosphate + ADP + H+  (cytosol)
   Genes: WP_027133561.1 or WP_027133562.1

41. Deoxyribose-phosphate aldolase, EC 4.1.2.4
   2-Deoxy-D-ribose 5-phosphate → Acetaldehyde + Glyceraldehyde 3-phosphate  (cytosol)
   Genes: WP_027134152.1 or WP_051328995.1

42. Aldehyde dehydrogenase (acetaldehyde, NAD), EC 1.2.1.5
   Acetaldehyde + H2O + NAD+ → Acetate + 2 H+ + NADH  (cytosol)
   Genes: WP_027133525.1 or WP_027133587.1 or WP_027134169.1 or WP_027135107.1 or WP_027135924.1

43. Phosphopentomutase 2 (deoxyribose), EC 5.4.2.7
   2-Deoxy-D-ribose 1-phosphate ⇌ 2-Deoxy-D-ribose 5-phosphate  (cytosol)

44. L-fucose isomerase, EC 5.3.1.3
   L-Fucose ⇌ L-fuculose  (cytosol)

45. L-fuculokinase, EC 2.7.1.51
   ATP + L-fuculose → ADP + L-Fuculose 1-phosphate + H+  (cytosol)
   Genes: WP_084506754.1

46. Formyl-CoA Transferase, EC 2.8.3.16
   Formyl-CoA + Oxalate ⇌ Formate + Oxalyl-CoA  (cytosol)
   Genes: WP_027134395.1 or WP_051328788.1

47. Fructoselysine Kinase
   ATP + Fructoselysine → ADP + Fructoselysine Phosphate + H+  (cytosol)
   Genes: WP_051329573.1

48. Fructoselysine phosphate deglycase
   Fructoselysine Phosphate + H2O ⇌ D-Glucose 6-phosphate + L-Lysine  (cytosol)
   Genes: WP_027133761.1

49. Phosphoglucomutase, EC 5.4.2.5
   D-Glucose 1-phosphate ⇌ D-Glucose 6-phosphate  (cytosol)
   Genes: WP_027135297.1 or WP_027135404.1 or WP_051328515.1

50. Alpha,alpha-trehalose-phosphate synthase (UDP-forming), EC 2.4.1.15
   D-Glucose 6-phosphate + UDPglucose → H+ + Alpha,alpha'-Trehalose 6-phosphate + UDP  (cytosol)
   Genes: WP_084506909.1

51. Trehalose-6-phosphate hydrolase, EC 3.2.1.93
   H2O + Alpha,alpha'-Trehalose 6-phosphate → D-Glucose 6-phosphate + D-Glucose  (cytosol)
   Genes: WP_027132596.1

52. Trehalose-phosphatase, EC 3.1.3.12
   H2O + Alpha,alpha'-Trehalose 6-phosphate → Phosphate + Trehalose  (cytosol)
   Genes: WP_027134320.1 or WP_084506909.1

53. Maltose trehalose isomerase, EC 5.4.99.16
   Trehalose ⇌ Maltose  (cytosol)
   Genes: WP_051329083.1 or WP_084506585.1

54. Glycerol-2-phosphate phosphatase, EC 3.1.3.19
   Glycerol 2-phosphate + H2O → Glycerol + Phosphate  (cytosol)
   Genes: WP_035485894.1 or WP_084507533.1

55. Galactarate dehydratase, EC 4.2.1.42
   D-Galactarate → 5-Dehydro-4-deoxy-D-glucarate + H2O  (cytosol)
   Genes: WP_035487187.1

56. 5-dehydro-4-deoxyglucarate aldolase, EC 4.1.2.20
   5-Dehydro-4-deoxy-D-glucarate → 2-Hydroxy-3-oxopropanoate + Pyruvate  (cytosol)
   Genes: WP_084507824.1

57. Hydroxypyruvate isomerase, EC 5.3.1.22
   Hydroxypyruvate ⇌ 2-Hydroxy-3-oxopropanoate  (cytosol)
   Genes: WP_027135869.1

58. Tartronate semialdehyde reductase, EC 1.1.1.60
   2-Hydroxy-3-oxopropanoate + H+ + NADH ⇌ (R)-Glycerate + NAD+  (cytosol)
   Genes: WP_027132780.1 or WP_035485246.1

59. L-galactonate oxidoreductase, EC 1.1.1.
   L-Galactonate + NAD+ → H+ + NADH + D-Tagaturonate  (cytosol)
   Genes: WP_027133688.1 or WP_084506682.1

60. Glucuronate isomerase (D-galacturonate), EC 5.3.1.12
   D-Galacturonate ⇌ D-Tagaturonate  (cytosol)
   Genes: WP_027134893.1

61. Tagaturonate reductase, EC 1.1.1.58
   D-Altronate + NAD+ ⇌ H+ + NADH + D-Tagaturonate  (cytosol)
   Genes: WP_027133689.1

62. Galactonate dehydratase, EC 4.2.1.6
   D-Galactonate → 2-Dehydro-3-deoxy-D-galactonate + H2O  (cytosol)
   Genes: WP_027132802.1 or WP_027133181.1

63. 2-dehydro-3-deoxygalactonokinase, EC 2.7.1.58
   2-Dehydro-3-deoxy-D-galactonate + ATP → 2-Dehydro-3-deoxy-D-galactonate 6-phosphate + ADP + H+  (cytosol)
   Genes: WP_035484640.1

64. Galactokinase, EC 2.7.1.6
   ATP + D-Galactose ⇌ ADP + Alpha-D-Galactose 1-phosphate + H+  (cytosol)

65. UDPglucose--hexose-1-phosphate uridylyltransferase, EC 2.7.7.12
   Alpha-D-Galactose 1-phosphate + UDPglucose ⇌ D-Glucose 1-phosphate + UDPgalactose  (cytosol)

66. UDPglucose 4-epimerase, EC 5.1.3.2
   UDPglucose ⇌ UDPgalactose  (cytosol)
   Genes: WP_027132625.1 or WP_027132718.1 or WP_027132737.1 or WP_027133635.1 or WP_027134060.1 or WP_027134575.1 or WP_027135126.1 or WP_051329085.1

67. Glucarate dehydratase, EC 4.2.1.40
   D-Glucarate → 5-Dehydro-4-deoxy-D-glucarate + H2O  (cytosol)
   Genes: WP_027136206.1

68. Galactitol-1-phosphate dehydrogenase, EC 1.1.1.251, 1.1.1.
   Galactitol 1-phosphate + NAD+ ⇌ H+ + NADH + D-Tagatose 6-phosphate  (cytosol)
   Genes: WP_027133231.1 or WP_027134155.1

69. Phosphofructokinase, EC 2.7.1.56
   ATP + D-Tagatose 6-phosphate → ADP + H+ + D-Tagatose 1,6-biphosphate  (cytosol)
   Genes: WP_027133619.1

70. Glucuronate isomerase (D-glucuronate), EC 5.3.1.12
   D-Glucuronate ⇌ D-Fructuronate  (cytosol)
   Genes: WP_027134893.1

71. Mannonate oxidoreductase, EC 1.1.1.57
   D-Mannonate + NAD+ ⇌ D-Fructuronate + H+ + NADH  (cytosol)
   Genes: WP_027132594.1

72. Hydroxypyruvate reductase (NADH), EC 1.1.1.81
   H+ + Hydroxypyruvate + NADH → (R)-Glycerate + NAD+  (cytosol)
   Genes: WP_027132604.1 or WP_027133075.1 or WP_027133323.1 or WP_027135068.1 or WP_027135250.1 or WP_051329332.1

73. Hydroxypyruvate reductase (NADPH), EC 1.1.1.81
   H+ + Hydroxypyruvate + NADPH → (R)-Glycerate + NADP+  (cytosol)
   Genes: WP_027135068.1 or WP_051329332.1

74. Ketoinositol reductase
   Myo-Inositol + NADP+ ⇌ H+ + NADPH + 2-Inosose  (cytosol)
   Genes: WP_027133325.1 or WP_035487985.1

75. B-galactosidase, EC 3.2.1.23
   H2O + Lactose → D-Galactose + D-Glucose  (periplasm)
   Genes: WP_084507659.1

76. Malate decarboxylating oxidoreductase (decarboxylating), EC 1.1.1.83
   D-Malate + NAD+ → CO2 + NADH + Pyruvate  (cytosol)
   Genes: WP_027133291.1 or WP_035486579.1

77. 2-methylcitrate dehydratase, EC 4.2.1.79
   2-Methylcitrate → Cis-2-Methylaconitate + H2O  (cytosol)

78. 2-methylisocitrate dehydratase, EC 4.2.1.99
   Cis-2-Methylaconitate + H2O ⇌ Methylisocitrate  (cytosol)
   Genes: WP_027133400.1

79. Maltodextrin glucosidase (maltoheptaose), EC 3.2.1.20
   H2O + Maltoheptaose → D-Glucose + Maltohexaose  (cytosol)
   Genes: WP_027132596.1

80. Maltodextrin glucosidase (maltohexaose), EC 3.2.1.20
   H2O + Maltohexaose → D-Glucose + Maltopentaose  (cytosol)
   Genes: WP_027132596.1

81. Maltodextrin glucosidase (maltopentaose), EC 3.2.1.74
   H2O + Maltopentaose → D-Glucose + Maltotetraose  (cytosol)
   Genes: WP_027132596.1

82. Maltodextrin glucosidase (maltotetraose)
   H2O + Maltotetraose → D-Glucose + Maltotriose  (cytosol)
   Genes: WP_027132596.1

83. Maltodextrin glucosidase (maltotriose), EC 3.2.1.20
   H2O + Maltotriose → D-Glucose + Maltose  (cytosol)
   Genes: WP_027132596.1

84. Maltooligosyltrehalose synthase (maltotetraose)
   Maltotetraose → Maltosyltrehalose  (cytosol)
   Genes: WP_027134972.1

85. Maltooligosyltrehalose trehalohydrolase (maltosyltrehalose)
   H2O + Maltosyltrehalose → Maltose + Trehalose  (cytosol)
   Genes: WP_051329521.1

86. Maltooligosyltrehalose synthase (maltopentaose)
   Maltopentaose → Maltotriosyltrehalose  (cytosol)
   Genes: WP_027134972.1

87. Maltooligosyltrehalose trehalohydrolase (maltotriosyltrehalose)
   H2O + Maltotriosyltrehalose → Maltotriose + Trehalose  (cytosol)
   Genes: WP_051329521.1

88. Maltooligosyltrehalose synthase (maltohexaose)
   Maltohexaose → Maltotetraosyltrehalose  (cytosol)
   Genes: WP_027134972.1

89. Maltooligosyltrehalose trehalohydrolase (maltotetraosyltrehalose)
   H2O + Maltotetraosyltrehalose → Maltotetraose + Trehalose  (cytosol)
   Genes: WP_051329521.1

90. Methylmalonyl-CoA mutase, EC 5.4.99.2
   Succinyl-CoA → (R)-Methylmalonyl-CoA  (cytosol)
   Genes: WP_027134419.1 and WP_051329045.1

91. Methylmalonyl-CoA epimerase, EC 5.1.99.1
   (R)-Methylmalonyl-CoA ⇌ (S)-Methylmalonyl-CoA  (cytosol)
   Genes: WP_027135334.1 or WP_051329672.1

92. D-mannonate hydrolyase, EC 4.2.1.8
   D-Mannonate → 2-Dehydro-3-deoxy-D-gluconate + H2O  (cytosol)

93. Maltooligosyltrehalose synthase (maltoheptaose)
   Maltoheptaose → Maltopentaosyltrehalose  (cytosol)
   Genes: WP_027134972.1

94. Maltooligosyltrehalose trehalohydrolase (maltopentaosyltrehalose)
   H2O + Maltopentaosyltrehalose → Maltopentaose + Trehalose  (cytosol)
   Genes: WP_051329521.1

95. Phosphoglycolate phosphatase, EC 3.1.3.18
   2-Phosphoglycolate + H2O → Glycolate + Phosphate  (cytosol)
   Genes: WP_051328515.1 or WP_084506896.1 or WP_084507160.1

96. Glycolate oxidase
   Glycolate + Ubiquinone-8 → Glyoxylate + Ubiquinol-8  (cytosol)
   Genes: (WP_027134000.1 and WP_027134001.1) or (WP_027133999.1 and WP_027134000.1 and WP_027134001.1)

97. Glycolate oxidase
   Glycolate + Menaquinone 8 → Glyoxylate + Menaquinol 8  (cytosol)
   Genes: (WP_027134000.1 and WP_027134001.1) or (WP_027133999.1 and WP_027134000.1 and WP_027134001.1)

98. Glycolate oxidase
   2-Demethylmenaquinone 8 + Glycolate → 2-Demethylmenaquinol 8 + Glyoxylate  (cytosol)
   Genes: (WP_027134000.1 and WP_027134001.1) or (WP_027133999.1 and WP_027134000.1 and WP_027134001.1)

99. Phosphomannomutase, EC 5.4.2.8
   D-Mannose 1-phosphate ⇌ D-Mannose 6-phosphate  (cytosol)
   Genes: WP_027135297.1

100. Sucrose hydrolyzing enzyme, EC 3.2.1.48
   H2O + Sucrose → D-Fructose + D-Glucose  (cytosol)
   Genes: WP_027132596.1

101. Hexokinase (D-fructose:ATP), EC 2.7.1.4
   ATP + D-Fructose → ADP + D-Fructose 6-phosphate + H+  (cytosol)
   Genes: WP_027132738.1 or WP_027135892.1

102. Uridine hydrolase, EC 3.2.2.3
   H2O + Uridine → D-Ribose + Uracil  (cytosol)
   Genes: WP_027135995.1

103. 3-methyl-2-oxopentanoate dehydrogenase (ferredoxin)
   (S)-3-Methyl-2-oxopentanoate + CoA + Ferredoxin (oxidized form 4:2) ⇌ CO2 + H+ + 2-Methylbutanoyl-CoA + Ferredoxin (reduced form 4:2)  (cytosol)

104. Xylose isomerase, EC 5.3.1.5
   D-Xylose ⇌ D-Xylulose  (cytosol)

105. Xylulokinase, EC 2.7.1.17
   ATP + D-Xylulose → ADP + H+ + D-Xylulose 5-phosphate  (cytosol)
   Genes: WP_027133783.1 or WP_027135507.1 or WP_035484712.1

106. Acetate-CoA ligase (ADP-forming), EC 6.2.1.13
   ATP + CoA + Propionate (n-C3:0) → ADP + Phosphate + Propanoyl-CoA  (cytosol)
   Genes: WP_027135226.1

107. Phosphate acetyltransferase, EC 2.3.1.8
   Phosphate + Propanoyl-CoA → CoA + Propanoyl phosphate  (cytosol)

108. Propionate kinase, EC 2.7.2.15
   ADP + Propanoyl phosphate ⇌ ATP + Propionate (n-C3:0)  (cytosol)
   Genes: WP_027133265.1 or WP_027133468.1 or WP_027134320.1

109. Gamma-glutamyl-gamma aminobutyric acid dehydrogenase, EC 1.2.1.-
   Gamma-glutamyl-gamma-butyraldehyde + H2O + NADP+ ⇌ Gamma-glutamyl-gamma aminobutyric acid + 2 H+ + NADPH  (cytosol)
   Genes: WP_027135107.1

110. Gamma-glutamyl-gamma-aminobutyric acid hydrolase, EC 3.5.1.94
   Gamma-glutamyl-gamma aminobutyric acid + H2O → 4-Aminobutanoate + L-Glutamate  (cytosol)
   Genes: WP_035485179.1

111. Gamma glutamyl putrescine synthase, EC 6.3.1.11
   ATP + L-Glutamate + Putrescine → ADP + Gamma-glutamyl-putrescine + H+ + Phosphate  (cytosol)
   Genes: WP_027136034.1

112. Gamma glutamyl putrescine oxidase
   Gamma-glutamyl-putrescine + H2O + O2 → Gamma-glutamyl-gamma-butyraldehyde + Hydrogen peroxide + Ammonium  (cytosol)
   Genes: WP_027132477.1 or WP_027132793.1

Subsystem: Alternate Carbon Metabolism